Lipid metabolism > fatty acid biosynthesis > mitochondrial fatty acid synthase (mtFAS) system > malonyl-CoA:ACP transacylase (MCAT)
Lonicera japonica, MapMan bin assignment (PLAZA 5.0)

Identifier: 5.1.5.4
Parent bin: Lipid metabolism > fatty acid biosynthesis > mitochondrial fatty acid synthase (mtFAS) system

Genes assigned to this bin (1):
- Lj2A1092T52
